A KEGG organism pathway
Organism: Archaeoglobus sulfaticallidus (Prokaryotes > Archaea > Methanobacteriota > Archaeoglobus)
Genes are placed on KEGG's reference pathway by orthology. The organism may not use every step.

## Reaction sequence 1
1) D-Fructose 6-phosphate <=> D-arabino-Hex-3-ulose 6-phosphate. D-arabino-Hex-3-ulose 6-phosphate <=> D-Fructose 6-phosphate (R05339, EC 5.3.1.27). Catalysed by 6-phospho-3-hexuloisomerase: Asulf_00165, Asulf_00974; 3-hexulose-6-phosphate synthase / 6-phospho-3-hexuloisomerase: Asulf_00326.
2) D-arabino-Hex-3-ulose 6-phosphate <=> D-Ribulose 5-phosphate. D-Ribulose 5-phosphate + Formaldehyde <=> D-arabino-Hex-3-ulose 6-phosphate (R05338, EC 4.1.2.43). Catalysed by bifunctional enzyme Fae/Hps: Asulf_01087; 3-hexulose-6-phosphate synthase / 6-phospho-3-hexuloisomerase: Asulf_00326.
3) D-Ribulose 5-phosphate <=> D-Ribose 5-phosphate. D-Ribose 5-phosphate <=> D-Ribulose 5-phosphate (R01056, EC 5.3.1.6). Catalysed by ribose 5-phosphate isomerase A: Asulf_00540.

## Further reactions
  D-Fructose 6-phosphate <=> alpha-D-Glucose 6-phosphate. alpha-D-Glucose 6-phosphate <=> D-Fructose 6-phosphate (R13199, EC 5.3.1.9). Catalysed by glucose-6-phosphate isomerase, archaeal: Asulf_01268.
  alpha-D-Glucose 6-phosphate <=> beta-D-Glucose 6-phosphate (R02739, EC 5.3.1.9). Catalysed by glucose-6-phosphate isomerase, archaeal: Asulf_01268.
  D-Fructose 1,6-bisphosphate <=> D-Glyceraldehyde 3-phosphate. D-Fructose 1,6-bisphosphate <=> Glycerone phosphate + D-Glyceraldehyde 3-phosphate (R01068, EC 4.1.2.13). Catalysed by fructose 1,6-bisphosphate aldolase/phosphatase: Asulf_02300; fructose-bisphosphate aldolase, class I: Asulf_00978; fructose-bisphosphate aldolase / 2-amino-3,7-dideoxy-D-threo-hept-6-ulosonate synthase: Asulf_00941.
  D-Ribose 5-phosphate <=> 5-Phospho-alpha-D-ribose 1-diphosphate. ATP + D-Ribose 5-phosphate <=> AMP + 5-Phospho-alpha-D-ribose 1-diphosphate (R01049, EC 2.7.6.1). Catalysed by ribose-phosphate pyrophosphokinase: Asulf_00735, Asulf_01551.
  D-Glyceraldehyde => D-Glycerate. D-Glyceraldehyde + H2O + Oxidized ferredoxin <=> D-Glycerate + H+ + Reduced ferredoxin (R08571, EC 1.2.7.5). Catalysed by aldehyde:ferredoxin oxidoreductase: Asulf_00180, Asulf_01856, Asulf_02130, Asulf_02182, Asulf_00585.
  D-Fructose 1,6-bisphosphate => D-Fructose 6-phosphate. D-Fructose 1,6-bisphosphate + H2O <=> D-Fructose 6-phosphate + Orthophosphate (R00762, EC 3.1.3.11). Catalysed by fructose 1,6-bisphosphate aldolase/phosphatase: Asulf_02300.
  alpha-D-Glucose 6-phosphate <=> beta-D-Fructose 6-phosphate (R02740, EC 5.3.1.9). Catalysed by glucose-6-phosphate isomerase, archaeal: Asulf_01268.
  alpha-D-Ribose 1-phosphate <=> D-Ribose 5-phosphate (R01057, EC 5.4.2.2). Catalysed by phosphomannomutase / phosphoglucomutase: Asulf_00240.
  D-Ribose 1,5-bisphosphate <=> D-Ribulose 1,5-bisphosphate (R10555, EC 5.3.1.29). Catalysed by ribose 1,5-bisphosphate isomerase: Asulf_00197.

Name of this pathway: Pentose phosphate pathway - Archaeoglobus sulfaticallidus
KEGG pathway ast00030
Class: Metabolism > Carbohydrate metabolism

The pentose phosphate pathway is a process of glucose turnover that produces NADPH as reducing equivalents and pentoses as essential parts of nucleotides. There are two different phases in the pathway. One is irreversible oxidative phase in which glucose-6P is converted to ribulose-5P by oxidative decarboxylation, and NADPH is generated. The other is reversible non-oxidative phase in which phosphorylated sugars are interconverted to generate xylulose-5P, ribulose-5P, and ribose-5P. Phosphoribosyl pyrophosphate (PRPP) formed from ribose-5P is an activated compound used in the biosynthesis of histidine and purine/pyrimidine nucleotides. This pathway map also shows the Entner-Doudoroff pathway where 6-P-gluconate is dehydrated and then cleaved into pyruvate and glyceraldehyde-3P.

## Modules complete in this genome
  PRPP biosynthesis, ribose-5P => PRPP (M00005)
  Pentose phosphate pathway, archaea, fructose-6P => ribose-5P (M00580)
  Pentose bisphosphate pathway (nucleoside degradation), archaea, nucleoside/NMP => 3-PGA/glycerone phosphate (M00968)
